Glutathione metabolism in Fusarium mangiferae

Class: Sulfur metabolism. Proteins placed by automatic annotation (unreviewed entries).

Member: glutathione gamma-glutamate hydrolase (EC 3.4.19.13); gamma-glutamyltransferase (EC 2.3.2.2). Genes: FMAN_10627 (A0A1L7UBF4)
  glutathione + H2O = L-cysteinylglycine + L-glutamate [RHEA:28807]
  an S-substituted glutathione + H2O = an S-substituted L-cysteinylglycine + L-glutamate [RHEA:59468]
  an N-terminal (5-L-glutamyl)-[peptide] + an alpha-amino acid = 5-L-glutamyl amino acid + an N-terminal L-alpha-aminoacyl-[peptide] [RHEA:23904]
Member: glutathione gamma-glutamate hydrolase (EC 3.4.19.13); gamma-glutamyltransferase (EC 2.3.2.2). Genes: FMAN_03422 (A0A1L7THH3)
  an S-substituted glutathione + H2O = an S-substituted L-cysteinylglycine + L-glutamate [RHEA:59468]
  glutathione + H2O = L-cysteinylglycine + L-glutamate [RHEA:28807]
  an N-terminal (5-L-glutamyl)-[peptide] + an alpha-amino acid = 5-L-glutamyl amino acid + an N-terminal L-alpha-aminoacyl-[peptide] [RHEA:23904]
